# Streptomycin biosynthesis - Phaeobacter bryozoorum
KEGG pathway pbrz00521
Organism: Phaeobacter bryozoorum (Prokaryotes > Bacteria > Alphaproteobacteria > Phaeobacter)
The steps and any description are KEGG's general ones. This genome's genes are matched to them by orthology.
Only part of this genome's gene assignments is listed here.
Class: Metabolism > Biosynthesis of other secondary metabolites

Streptomycin is an aminocyclitol-aminoglycoside antibiotic produced by Streptomyces griseus. Streptomycin consists of aminocyclitol (streptidine), 6-deoxyhexose (streptose), and N-methyl-L-glucosamine moieties, which are formed by independent biosynthetic pathways. All of the moieties are derived from D-glucose. The streptidine moiety is synthesized via myo-inositol, which is then oxidized at C-1 and transaminated to give scyllo-inosamine. After phosphorylation, the compound is transamidinated by arginine. The same procedure is repeated at the C-3 position. The streptose moiety is made from D-glucose via a dTDP-glucose pathway. The exact biosynthetic route for the N-methyl-L-glucosamine moiety is unknown, though the biosynthetic gene cluster have been proposed.

## Reactions
- dTDP-glucose => dTDP-4-oxo-6-deoxy-D-glucose. dTDP-glucose <=> dTDP-4-oxo-6-deoxy-D-glucose + H2O (R06513, EC 4.2.1.46). Catalysed by dTDP-glucose 4,6-dehydratase: rfbB (ACEQPH_18820).
